Organism: Camptotheca acuminata
Source: CacuminataCyc enzyme list, placed on PMN pathways by enzyme name (computationally predicted pathway/genome database)

Steps:
1. cyanidin 3,7-di-O-β-D-glucoside + 1-O-4-hydroxybenzoyl-β-D-glucose => cyanidin 3-O-glucoside-7-O-(6-O-(p-hydroxybenzoyl)-glucoside) + D-glucopyranose (EC 2.3.1.-)
   enzyme: cyanidin 3,7-diglucoside acyltransferase, encoded by CACGENE07907, CACGENE07909, CACGENE22452, CACGENE22453
2. cyanidin 3-O-glucoside-7-O-(6-O-(p-hydroxybenzoyl)-glucoside) + 1-O-4-hydroxybenzoyl-β-D-glucose => cyanidin 3-O-glucoside-7-O-(6-O-(4-O-(glucosyl)-oxybenzoyl)-glucoside) + 4-hydroxybenzoate + H+ (EC 2.4.1.-)
   no enzyme is linked to this step in the database
3. cyanidin 3-O-glucoside-7-O-(6-O-(4-O-(glucosyl)-oxybenzoyl)-glucoside) + 1-O-4-hydroxybenzoyl-β-D-glucose => cyanidin 3-O-glucoside-7-O-(6-O-(4-O-(6-O-(p-hydroxybenzoyl)-glucosyl)-oxybenzoyl)-glucoside) + D-glucopyranose (EC 2.3.1.-)
   enzyme: cyanidin 3-O-glucoside-7-O-(6-O-(4-O-(glucosyl)-oxybenzoyl)-glucoside) acyltransferase, encoded by CACGENE07907, CACGENE07909, CACGENE22452, CACGENE22453

Genes (4): CACGENE07907, CACGENE07909, CACGENE22452, CACGENE22453

Pathway name: cyanidin 3,7-diglucoside polyacylation biosynthesis

Identifier: PWY-7464
Pathway class: Anthocyanin Biosynthesis
Linked pathways: cyanidin 3,7-di-O-β-D-glucoside -> cyanidin diglucoside biosynthesis (acyl-glucose dependent)
Expected taxonomic range: Magnoliopsida
Expected taxonomic range: Magnoliopsida
References: PMID 19554240, 7763601, 20971893, 22673029, 24179131

Summary (from the reference record of this pathway):
The occurrence of 7-polyacylated anthocyanins as the main pigments inducing blue color(s) in flowers has been reported from various plant families [PMID 19554240]. Many of them are delphinidin derivatives which have been found in the Campanulaceae family, for instance violdelphin (see violdelphin biosynthesis) [PMID 7763601]. The formation of this pigment, i.e. violdelphin is different from the anthocyanin 3,5-glucoside derivatives, for instance found in the Gentianaceae family (see gentiodelphin biosynthesis) where gentiodelphin fulfills the same function as violdelphin in conferring blue flower colors to this species. The formation of 7-polyacylated cyanidins (this pathway) has its beginning with cyanidin 3,7-di-O-β-D-glucoside which has been formed as a crucial compound before [PMID 20971893, 22673029] (see cyanidin diglucoside biosynthesis (acyl-glucose dependent)). The progression of the cyanidin 3,7-diglucoside polyacylation biosynthesis has been elucidated by enzymes isolated from sepals of Delphinium grandiflorum assayed with cyanidin 3,7-diglucoside derivative intermediates deduced from the delphinidin 3-rutinoside 7-diglucosides of the violdelphin biosynthesis. The noteworthiness of this pathway is the utilization of one acyl-glucose donor, i.e. 1-O-4-hydroxybenzoyl-β-D-glucose by both glucosyltransferases and acetyltransferases which further furnish the cyanidin 7-O-side chain. The donor provides both glucosyl- and p-hydroxybenzoyl groups and in doing so serves as a zwitter donor in the cyanidin 3,7-diglucoside polyacylation biosynthesis [PMID 24179131]. The two acylation steps in the pathway, i.e. the conversion of cyanidin 3,7-di-O-β-D-glucoside to cyanidin 3-O-glucoside-7-O-(6-O-(p-hydroxybenzoyl)-glucoside) and cyanidin 3-O-glucoside-7-O-(6-O-(4-O-(glucosyl)-oxybenzoyl)-glucoside) to cyanidin 3-O-glucoside-7-O-(6-O-(4-O-(6-O-(p-hydroxybenzoyl)-glucosyl)-oxybenzoyl)-glucoside) have been demonstrated in crude extracts from sepals of Delphinium grandiflorum. Although the cDNA (SCPL2) for the acyl-glucose dependent anthocyanin glucoside(s) acyltransferase was obtained the expression in an recombinant organism failed but its molecular function could be confirmed in vivo in white Delphinium varieties where the gene was absent [PMID 24179131]. Two cDNA's encoding for the acyl-glucose dependent anthocyanin 7-O-(6-O-(p-hydroxybenzoyl)-glucoside) glucosyltransferase catalyzing the conversion of cyanidin 3-O-glucoside-7-O-(6-O-(p-hydroxybenzoyl)-glucoside) to cyanidin 3-O-glucoside-7-O-(6-O-(4-O-(glucosyl)-oxybenzoyl)-glucoside) were also isolated, expressed in E. coli and biochemically identified. Both, glucosyltransferase and acyltransferase were localized to the vacuole which coincides with the localization of violdelphin [PMID 24179131] and the occurrence of other enzymes of the pathway [PMID 20971893, 22673029].
